L-phenylalanine biosynthesis in Alkalicaulis satelles

Class: Amino-acid biosynthesis. Proteins placed by automatic annotation (unreviewed entries).

Sub-pathway: phenylpyruvate from prephenate
Step 1 of 1: prephenate dehydratase (EC 4.2.1.51); chorismate mutase (EC 5.4.99.5). Genes: F1654_04400 (A0A5M6ZPQ3)
  prephenate + H(+) = 3-phenylpyruvate + CO2 + H2O [RHEA:21648]
  chorismate = prephenate [RHEA:13897]

Not placed at a step:
Other members. Genes: F1654_07970 (A0A5M6ZG82)
